A KEGG organism pathway
Organism: Coffea arabica (coffee) (Eukaryotes > Plants > Eudicots > Madder family)
Genes are placed on KEGG's reference pathway by orthology. The organism may not use every step.
Only part of this genome's gene assignments is listed here.

Reactions
- Glutathione => Glutathione disulfide. Hydrogen peroxide + 2 Glutathione <=> Glutathione disulfide + 2 H2O (R00274, EC 1.11.1.9). Catalysed by glutathione peroxidase: 113703607, 113703608, 113705213, 140013022, 140013024, 140013025.
- Glutathione => Glutathione disulfide. 2 Glutathione + ROOH <=> Glutathione disulfide + H2O + ROH (R12578, EC 1.11.1.27). Catalysed by peroxiredoxin 6: 113736288.
- NADP+ => NADPH. Isocitrate + NADP+ <=> 2-Oxoglutarate + CO2 + NADPH + H+ (R00267, EC 1.1.1.42). Catalysed by isocitrate dehydrogenase: 113723064.
- Ascorbate => Dehydroascorbate. Ascorbate + Hydrogen peroxide <=> Dehydroascorbate + 2 H2O (R00644, EC 1.11.1.11). Catalysed by L-ascorbate peroxidase: 113708595.

This pathway is Glutathione metabolism - Coffea arabica (coffee).
KEGG pathway carb00480
Class: Metabolism > Metabolism of other amino acids
